Pathway: Phenylalanine, tyrosine and tryptophan biosynthesis - Pseudomonas phytophila
KEGG pathway ppao00400
Organism: Pseudomonas phytophila (Prokaryotes > Bacteria > other Gammaproteobacteria > Pseudomonas)
Genes are placed on KEGG's reference pathway by orthology. The organism may not use every step.
Class: Metabolism > Amino acid metabolism

Shikimate pathway, phosphoenolpyruvate + erythrose-4P => chorismate (module M00022, complete in this genome):
Step 1: Phosphoenolpyruvate + D-Erythrose 4-phosphate => 2-Dehydro-3-deoxy-D-arabino-heptonate 7-phosphate. Phosphoenolpyruvate + D-Erythrose 4-phosphate + H2O <=> 2-Dehydro-3-deoxy-D-arabino-heptonate 7-phosphate + Orthophosphate (R01826, EC 2.5.1.54). Catalysed by 3-deoxy-7-phosphoheptulonate synthase: K3169_12265, K3169_14245, K3169_21930.
Step 2: 2-Dehydro-3-deoxy-D-arabino-heptonate 7-phosphate => 3-Dehydroquinate. 2-Dehydro-3-deoxy-D-arabino-heptonate 7-phosphate <=> 3-Dehydroquinate + Orthophosphate (R03083, EC 4.2.3.4). Catalysed by 3-dehydroquinate synthase: aroB (K3169_02875).
Step 3: 3-Dehydroquinate <=> 3-Dehydroshikimate. 3-Dehydroquinate <=> 3-Dehydroshikimate + H2O (R03084, EC 4.2.1.10). Catalysed by 3-dehydroquinate dehydratase II: aroQ (K3169_04125).
Step 4: 3-Dehydroshikimate <=> Shikimate. Shikimate + NADP+ <=> 3-Dehydroshikimate + NADPH + H+ (R02413, EC 1.1.1.25). Catalysed by shikimate dehydrogenase: aroE (K3169_00110), K3169_13380.
Step 5: Shikimate => Shikimate 3-phosphate. ATP + Shikimate <=> ADP + Shikimate 3-phosphate (R02412, EC 2.7.1.71). Catalysed by shikimate kinase: aroK (K3169_02870).
Step 6: Shikimate 3-phosphate <=> 5-O-(1-Carboxyvinyl)-3-phosphoshikimate. Phosphoenolpyruvate + Shikimate 3-phosphate <=> Orthophosphate + 5-O-(1-Carboxyvinyl)-3-phosphoshikimate (R03460, EC 2.5.1.19). Catalysed by 3-phosphoshikimate 1-carboxyvinyltransferase: aroA (K3169_26095); cyclohexadieny/prephenate dehydrogenase / 3-phosphoshikimate 1-carboxyvinyltransferase: K3169_22155.
Step 7: 5-O-(1-Carboxyvinyl)-3-phosphoshikimate => Chorismate. 5-O-(1-Carboxyvinyl)-3-phosphoshikimate <=> Chorismate + Orthophosphate (R01714, EC 4.2.3.5). Catalysed by chorismate synthase: aroC (K3169_20670).

Tryptophan biosynthesis, chorismate => tryptophan (module M00023, complete in this genome):
Step 1: Chorismate => Anthranilate. Chorismate + Ammonia <=> Anthranilate + Pyruvate + H2O (R00985, EC 4.1.3.27). Catalysed by anthranilate synthase component I: trpE (K3169_27420); anthranilate synthase component II: K3169_27410. Alternatively: Chorismate + L-Glutamine <=> Anthranilate + Pyruvate + L-Glutamate (R00986, EC 4.1.3.27). Catalysed by anthranilate synthase component I: trpE; anthranilate synthase component II: K3169_27410.
Step 2: Anthranilate <=> N-(5-Phospho-D-ribosyl)anthranilate. N-(5-Phospho-D-ribosyl)anthranilate + Diphosphate <=> Anthranilate + 5-Phospho-alpha-D-ribose 1-diphosphate (R01073, EC 2.4.2.18). Catalysed by anthranilate phosphoribosyltransferase: trpD (K3169_27405).
Step 3: N-(5-Phospho-D-ribosyl)anthranilate <=> 1-(2-Carboxyphenylamino)-1-deoxy-D-ribulose 5-phosphate (R03509, EC 5.3.1.24). Catalysed by phosphoribosylanthranilate isomerase: K3169_09310.
Step 4: 1-(2-Carboxyphenylamino)-1-deoxy-D-ribulose 5-phosphate <=> Indoleglycerol phosphate. 1-(2-Carboxyphenylamino)-1-deoxy-D-ribulose 5-phosphate <=> Indoleglycerol phosphate + CO2 + H2O (R03508, EC 4.1.1.48). Catalysed by indole-3-glycerol phosphate synthase: trpC (K3169_27400).
Step 5: Indoleglycerol phosphate <=> L-Tryptophan. L-Serine + Indoleglycerol phosphate <=> L-Tryptophan + D-Glyceraldehyde 3-phosphate + H2O (R02722, EC 4.2.1.20). Catalysed by tryptophan synthase alpha chain: trpA (K3169_00145); tryptophan synthase beta chain: trpB (K3169_00150).

Phenylalanine biosynthesis, chorismate => phenylpyruvate => phenylalanine (module M00024, complete in this genome):
Step 1: Chorismate <=> Prephenate (R01715, EC 5.4.99.5). Catalysed by chorismate mutase: K3169_01485; chorismate mutase / prephenate dehydratase: pheA (K3169_22165).
Step 2: Prephenate => Phenylpyruvate. Prephenate <=> Phenylpyruvate + H2O + CO2 (R01373, EC 4.2.1.51, 4.2.1.91). Catalysed by cyclohexadienyl dehydratase: K3169_07245, K3169_07250; chorismate mutase / prephenate dehydratase: pheA.
Step 3: Phenylpyruvate <=> L-Phenylalanine. L-Phenylalanine + 2-Oxoglutarate <=> Phenylpyruvate + L-Glutamate (R00694, EC 2.6.1.1, 2.6.1.57, 2.6.1.9). Catalysed by aspartate aminotransferase: K3169_08420, K3169_16840, K3169_17850; histidinol-phosphate aminotransferase: hisC (K3169_05470), hisC (K3169_22160); aromatic-amino-acid transaminase: K3169_00350, K3169_18935.

Tyrosine biosynthesis, chorismate => arogenate => tyrosine (module M00040, complete in this genome):
Step 1: Chorismate <=> Prephenate. Reaction R01715 (K3169_01485, pheA), as in step 1 of module M00024.
Step 2: Prephenate => L-Arogenate. Oxaloacetate + L-Arogenate <=> L-Aspartate + Prephenate (R01731, EC 2.6.1.57). Catalysed by aromatic-amino-acid transaminase: K3169_00350, K3169_18935.
Step 3: L-Arogenate => L-Tyrosine. L-Arogenate + NAD+ <=> L-Tyrosine + CO2 + NADH + H+ (R00732, EC 1.3.1.43). Catalysed by cyclohexadieny/prephenate dehydrogenase / 3-phosphoshikimate 1-carboxyvinyltransferase: K3169_22155.

Tyrosine biosynthesis, chorismate => HPP => tyrosine (module M00025, partly present):
Step 1: Chorismate <=> Prephenate. Reaction R01715 (K3169_01485, pheA), as in step 1 of module M00024.
Step 2: Prephenate <=> 3-(4-Hydroxyphenyl)pyruvate. Prephenate + NAD+ <=> 3-(4-Hydroxyphenyl)pyruvate + CO2 + NADH + H+ (R01728, EC 1.3.1.12). Catalysed by cyclohexadieny/prephenate dehydrogenase / 3-phosphoshikimate 1-carboxyvinyltransferase: K3169_22155.
Step 3: 3-(4-Hydroxyphenyl)pyruvate <=> L-Tyrosine. L-Tyrosine + 2-Oxoglutarate <=> 3-(4-Hydroxyphenyl)pyruvate + L-Glutamate (R00734, EC 2.6.1.1, 2.6.1.57, 2.6.1.9). Catalysed by aspartate aminotransferase: K3169_08420, K3169_16840, K3169_17850; histidinol-phosphate aminotransferase: hisC; aromatic-amino-acid transaminase: K3169_00350, K3169_18935.

Further reactions:
* L-Arogenate => L-Phenylalanine. L-Arogenate <=> L-Phenylalanine + H2O + CO2 (R00691, EC 4.2.1.51, 4.2.1.91). Catalysed by cyclohexadienyl dehydratase: K3169_07245, K3169_07250; chorismate mutase / prephenate dehydratase: pheA.
* 3-Dehydroshikimate => 3,4-Dihydroxybenzoate. 3-Dehydroshikimate <=> 3,4-Dihydroxybenzoate + H2O (R01627, EC 4.2.1.118). Catalysed by 3-dehydroshikimate dehydratase: K3169_10900.
* Shikimate <=> 3-Dehydroshikimate. Shikimate + PQQ <=> 3-Dehydroshikimate + PQQH2 (R02415, EC 1.1.5.8). Catalysed by quinate dehydrogenase (quinone): K3169_17350.
* Shikimate <=> 3-Dehydroshikimate. Shikimate + NAD+ <=> 3-Dehydroshikimate + NADH + H+ (R06847, EC 1.1.1.24). Catalysed by quinate/shikimate dehydrogenase (NAD+): K3169_10910.
* Indoleglycerol phosphate <=> Indole. Indoleglycerol phosphate <=> Indole + D-Glyceraldehyde 3-phosphate (R02340, EC 4.2.1.20). Catalysed by tryptophan synthase alpha chain: trpA; tryptophan synthase beta chain: trpB.
* Indole => L-Tryptophan. L-Serine + Indole <=> L-Tryptophan + H2O (R00674, EC 4.2.1.20). Catalysed by tryptophan synthase alpha chain: trpA; tryptophan synthase beta chain: trpB.
* L-Phenylalanine => L-Tyrosine. Tetrahydrobiopterin + L-Phenylalanine + Oxygen <=> Dihydrobiopterin + L-Tyrosine + H2O (R01795, EC 1.14.16.1). Catalysed by phenylalanine-4-hydroxylase: phhA (K3169_21500).
* Quinate <=> 3-Dehydroquinate. Quinate + NAD+ <=> 3-Dehydroquinate + NADH + H+ (R01872, EC 1.1.1.24). Catalysed by quinate/shikimate dehydrogenase (NAD+): K3169_10910.
* Quinate <=> 3-Dehydroquinate. Quinate + PQQ <=> PQQH2 + 3-Dehydroquinate (R01873, EC 1.1.5.8). Catalysed by quinate dehydrogenase (quinone): K3169_17350.

Modules complete in this genome:
* Shikimate pathway, phosphoenolpyruvate + erythrose-4P => chorismate (M00022)
* Tryptophan biosynthesis, chorismate => tryptophan (M00023)
* Phenylalanine biosynthesis, chorismate => phenylpyruvate => phenylalanine (M00024)
* Tyrosine biosynthesis, chorismate => arogenate => tyrosine (M00040)
